# 481313 targets

Organism: Arabidopsis lyrata
Source: PlantRegMap
Method: promoter scan with the factor's binding motif, no further support

Genes with the motif in their promoter (714):
930485 477611 491744 914863 471893 471284 342752 325939 930681 481863 311764 939228 952267 949048 343769 483541 887851 904328 487680 917466 486647 892614 915751 917212 353450
901977 948494 952033 479120 938754 482881 937313 471753 495650 487134 925084 489354 331067 918952 328326 949154 925784 333042 920084 359384 936692 324444 351979 486965 490351
344663 912305 470437 492484 897477 913145 490641 948194 890555 487780 934018 938242 901868 950378 492714 481956 928906 348353 478625 474703 930977 907895 475428 336490 942723
905670 495764 346222 334257 353127 490969 948231 481988 473486 947727 490608 470748 494731 918978 481656 934303 481273 317116 913909 496995 943722 907022 495005 946665 476762
344468 899207 357028 473540 927080 316070 479447 476184 470918 933138 934328 314327 909905 471239 474746 898237 344762 496832 916349 923138 311805 345604 901267 472167 483053
470155 952572 315221 338603 477536 943295 476637 492546 942696 909919 931781 938670 486008 920808 951661 896621 347590 337391 473858 921835 931981 929464 949312 478011 488554
947303 924085 945714 478183 891321 327685 948991 928035 930382 475864 930309 490636 930083 481379 891298 917322 480448 938438 489567 313215 494898 481754 898422 484285 942653
925257 914949 920285 489751 356466 923884 913086 923084 889961 926307 479613 492247 332444 481861 949360 945835 920600 923786 471774 473882 342232 473526 949118 922711 950690
935262 896356 494842 318977 473128 918552 471970 478624 482320 901997 927953 324760 487338 482397 950583 907544 932673 324296 941442 944251 478323 332347 486723 924051 937016
480991 473920 933830 490353 936754 939021 950022 475649 495757 486885 945324 890654 476027 949002 935675 319449 487115 479923 926474 938338 919013 492876 906767 495474 471022
324761 485612 887308 333429 949413 486312 475314 472781 474074 491409 478268 483793 925777 478070 931987 488028 321080 916815 472612 343937 474976 318838 951414 935767 889847
347816 495530 897639 913177 496546 474551 942872 487250 312479 949137 478023 944726 486135 923361 350459 312884 939120 924988 943073 925349 931409 943056 471429 491901 481420
490821 921280 483622 925165 933302 479020 489762 479720 497293 313471 486469 930925 952449 479772 947835 470629 922655 938752 927103 475851 496910 348779 897462 926585 923053
904320 907336 952472 941716 936875 496241 481404 471968 946901 353011 938800 907494 327213 951833 333373 937750 918637 357682 938998 338150 943033 472736 476100 901596 947220
471814 939681 935186 908617 918532 493793 477703 934929 937512 948263 894458 496306 485496 354609 914987 896727 945315 895524 484217 914352 491210 480332 480993 486194 471375
492227 345606 924684 933013 929823 326918 485082 483394 474319 952367 925746 486975 892707 925627 320032 487537 915341 496756 937428 947978 312181 888244 474142 952324 316895
925930 476337 346776 906260 914405 923704 940824 492303 906642 927992 346360 942383 487469 932393 495592 914555 931828 486311 923763 334747 495982 914626 908155 935783 346315
896836 479830 933375 907839 935540 316513 894861 320430 945445 894842 941221 913423 915922 925128 937314 475602 352228 895023 338128 483562 937062 357284 491257 945834 347817
943333 897452 481398 923815 939227 475563 321853 932002 490038 492585 918780 902586 938456 471744 890118 930618 903624 489072 930013 927952 916107 932494 942697 951273 470075
355774 907898 898862 471163 495070 312397 901492 891830 944134 946947 928349 494587 946895 948943 491840 941441 941763 927836 940494 485693 324236 894457 896909 470760 935037
921786 927744 940757 942183 922079 889815 471969 486315 472110 476892 479483 918920 331749 345605 481012 472374 495698 940612 913850 486596 950009 927129 483732 476734 915963
486799 496286 472860 479793 903647 318898 485445 941450 916160 945453 473884 472495 948830 470200 496078 919259 471014 950590 485516 353391 945620 484885 932579 342794 952207
485258 915626 473334 905989 937994 359368 472247 927569 478737 487801 923182 920142 323421 318936 473284 895468 937531 927583 326063 940885 931863 932123 487468 938511 477093
313260 483463 485398 944329 336216 487993 358997 495494 492454 896873 887975 941349 331300 470751 932292 926580 938160 320998 472297 944491 903390 931859 325580 328104 486214
893757 891073 895816 918079 895387 929208 897523 496583 495579 471352 358227 930082 892041 905122 904903 936896 480544 471894 471910 493352 921522 356828 921402 944565 899771
497026 484186 488472 495677 916746 330281 472566 925042 473200 919679 488879 938484 891476 946796 483262 496166 910428 920496 927453 484624 316359 477601 941216 914012 319549
488230 332020 931994 924501 475696 906871 474723 944135 911609 936652 329373 916807 935752 893001 930598 938582 355259 492704 946914 933351 918888 936202 950287 494022 918895
481454 938512 946859 479256 937683 922807 898140 320802 921877 907304 472005 470736 952068 905858 330483 487383 895302 938679 353623 333010 949044 474438 479655 902360 937390
479531 482185 940626 359114 488648 923064 471424 924878 945945 323059 940367 472613 899721 944958
